MapMan bin: Solute transport > channels > AMT family > ammonium transporter (AMT2/3)
Species: Zea mays
Database: MapMan bin assignment (PLAZA 5.0)
Identifier: 24.3.4.2
Parent bin: Solute transport > channels > AMT family

Genes assigned to this bin (5):
- LOC100279304 (ammonium transporter 2)
- LOC100304410 (Ammonium transporter 2)
- LOC103625883 (putative ammonium transporter 4 member 1)
- LOC110991263 (uncharacterized LOC110991263)
- LOC123653338 (ammonium transporter 3)
